Organism: Lacicoccus qingdaonensis. Proteins placed by automatic annotation (unreviewed entries).

Sub-pathway: malonyl-CoA from acetyl-CoA
Step 1 of 1: biotin carboxylase (EC 6.3.4.14). Genes: SAMN05216216_1036 (A0A1G9BJJ6), SAMN05216216_104158 (A0A1G9CRM0)
  N(6)-biotinyl-L-lysyl-[protein] + hydrogencarbonate + ATP = N(6)-carboxybiotinyl-L-lysyl-[protein] + ADP + phosphate + H(+) [RHEA:13501]
Step 1 of 1: acetyl-CoA carboxytransferase (EC 2.1.3.15). Genes: accA (SAMN05216216_10768, A0A1G9E2E4), accD (SAMN05216216_10767, A0A1G9E2F8)
  N(6)-carboxybiotinyl-L-lysyl-[protein] + acetyl-CoA = N(6)-biotinyl-L-lysyl-[protein] + malonyl-CoA [RHEA:54728]

Pathway: malonyl-CoA biosynthesis (lipid metabolism) in Lacicoccus qingdaonensis.
